2490854.3 (emmamglass/ProbioticsAndWomensHealth): Histidine metabolism
Organism: Prevotella koreensis
6 reactions and 5 genes.
The model file names no subsystems; reactions are grouped by the subsystem or pathway that their identifiers have in BiGG, VMH, KEGG or MetaCyc, so a group may be only a fragment of its pathway.
Identifiers like pit:PIN17_A1822 are KEGG genes, often of other species, which seem to stand in for this genome's matching genes.

- 5-Formiminotetrahydrofolate + L-Glutamate ⇌ N-Formimino-L-glutamate + Tetrahydrofolate in the cytosol. 5-Formiminotetrahydrofolate:L-glutamate N-formiminotransferase (EC 2.1.2.5), encoded by pit:PIN17_A1822.
- 4-Imidazolone-5-propanoate ⇌ H2O + Urocanate in the cytosol. 4,5-Dihydro-4-oxo-5-imidazolepropanoate hydro-lyase (EC 4.2.1.49), encoded by pit:PIN17_A1823.
- H2O + 4-Imidazolone-5-propanoate → N-Formimino-L-glutamate in the cytosol. 4-imidazolone-5-propanoate amidohydrolase (EC 3.5.2.7), encoded by pit:PIN17_A1825.
- L-Histidinol + NAD ⇌ NADH + H+ + L-Histidinal in the cytosol. Histidinol dehydrogenase (EC 1.1.1.23), encoded by tpi:TREPR_3204.
- L-Histidinal + H2O + NAD ⇌ NADH + 2 H+ + L-Histidine in the cytosol. Histidinal dehydrogenase (EC 1.1.1.23), encoded by tpi:TREPR_3204.
- L-Histidine → Urocanate + NH3 in the cytosol. L-Histidine Ammonia-Lyase (Urocanate-Forming) (EC 4.3.1.3), encoded by pit:PIN17_A1824.